AALP_AA5G023700 targets
Arabis alpina, PlantRegMap

Method: promoter motif matches that lie in conserved elements or pass the FunTFBS conservation filter

Targets with a functional binding site (FunTFBS) (21):
AALP_AA1G130300 AALP_AA1G274000 AALP_AA2G193700 AALP_AA2G228600 AALP_AA2G258900 AALP_AA3G082800 AALP_AA3G087400 AALP_AA3G141300 AALP_AA3G344700 AALP_AA4G079400 AALP_AA4G132000 AALP_AA5G026600 AALP_AA5G066100 AALP_AA5G192400 AALP_AA5G253100 AALP_AA6G263700 AALP_AA6G354600 AALP_AA8G214600 AALP_AA8G229000 AALP_AA8G280300 AALP_AA8G426400

Targets with a motif in a conserved element (50):
AALP_AA1G033300, AALP_AA1G168100, AALP_AA1G200200, AALP_AA1G206700, AALP_AA1G245400, AALP_AA3G002600, AALP_AA3G022800, AALP_AA3G054900, AALP_AA3G070200, AALP_AA3G145000, AALP_AA3G199400, AALP_AA3G204800, AALP_AA3G317100, AALP_AA4G068600, AALP_AA4G097800, AALP_AA4G165700, AALP_AA4G171000, AALP_AA4G173500, AALP_AA4G224300, AALP_AA5G035000, AALP_AA5G058200, AALP_AA5G143200, AALP_AA5G201400, AALP_AA5G213100, AALP_AA5G224300,
AALP_AA5G276600, AALP_AA6G092500, AALP_AA6G168900, AALP_AA6G228500, AALP_AA7G001400, AALP_AA7G155100, AALP_AA7G218400, AALP_AA7G260000, AALP_AA8G059400, AALP_AA8G060300, AALP_AA8G138600, AALP_AA8G248700, AALP_AA8G337200, AALP_AA8G356900, AALP_AA8G364600, AALP_AA8G380200, AALP_AA8G390600, AALP_AA8G436000, AALP_AA8G440400, AALP_AA8G446200, AALP_AA8G481000, AALP_AAs65441U000300, AALP_AAs69602U000300, AALP_AAs70636U001400, SPL15
